One subsystem of EMBL GEMs Spiribacter curvatus UAH SP71, a genome-scale metabolic model of Spiribacter curvatus UAH SP71: 5 reactions and 2 genes.
The model file names no subsystems; reactions are grouped by the subsystem or pathway that their identifiers have in BiGG, VMH, KEGG or MetaCyc, so a group may be only a fragment of its pathway.

1. Catechol 1,2-dioxygenase;, EC 1.13.11.1
   O2 + Catechol → 2 H+ + Cis,cis-Muconate  (cytosol)

2. Muconate cycloisomerase, EC 5.5.1.1
   H+ + Cis,cis-Muconate ⇌ Mucolactone  (cytosol)
   Genes: WP_023365137.1

3. Mucolactone isomerase, EC 5.3.3.4
   Mucolactone ⇌ 5-Oxo-4,5-dihydrofuran-2-acetate  (cytosol)

4. 3-oxoadipate enol-lactone hydrolase, EC 3.1.1.24
   H2O + 5-Oxo-4,5-dihydrofuran-2-acetate → H+ + 3-Oxoadipate  (cytosol)
   Genes: WP_023364811.1

5. 3-oxoadipate CoA-transferase, EC 2.8.3.6
   Succinyl-CoA + 3-Oxoadipate → 3-Oxoadipyl-CoA + Succinate  (cytosol)

Genes: WP_023365137.1, WP_023364811.1

Subsystem: Aromatic Compounds Degradation, B Ketoadipate pathway